Organism: Tripterygium wilfordii
Source: MapMan bin assignment (PLAZA 5.0)

Genes assigned to this bin (4):
TWI23G0711, TWI23G0797, TWI23G0844, TWI59G0632

MapMan bin: Multi-process regulation > Programmed Cell Death (PCD) system > BON-interacting PCD co-suppressor (BAP)
Identifier: 27.2.6
Parent bin: Multi-process regulation > Programmed Cell Death (PCD) system
